Oxidoreductases: acting on iron-sulfur proteins as donors (EC 1.18) in the metabolic network rhea_LISMO of Listeria monocytogenes serovar 1/2a (strain ATCC BAA-679 / EGD-e)

- ferredoxin--NADP(+) reductase: 2 oxidized [2Fe-2S]-[ferredoxin] + NADPH <=> 2 reduced [2Fe-2S]-[ferredoxin] + NADP(+) [generic compartment 1]. Genes: lmo1961 or lmo2390. EC 1.18.1.2
